# Terpenoid backbone biosynthesis - Fervidobacterium islandicum
KEGG pathway fia00900
Organism: Fervidobacterium islandicum (Prokaryotes > Bacteria > Thermotogota > Fervidobacterium)
Projected from a reference pathway through KEGG orthologs, so not all of it need apply to this organism.
Class: Metabolism > Metabolism of terpenoids and polyketides

Terpenoids, also known as isoprenoids, are a large class of natural products consisting of isoprene (C5) units. There are two biosynthetic pathways, the mevalonate pathway and the non-mevalonate pathway or the MEP/DOXP pathway, for the terpenoid building blocks: isopentenyl diphosphate (IPP) and dimethylallyl diphosphate (DMAPP). The action of prenyltransferases then generates higher-order building blocks: geranyl diphosphate (GPP), farsenyl diphosphate (FPP), and geranylgeranyl diphosphate (GGPP), which are the precursors of monoterpenoids (C10), sesquiterpenoids (C15), and diterpenoids (C20), respectively. Condensation of these building blocks gives rise to the precursors of sterols (C30) and carotenoids (C40). The MEP/DOXP pathway is absent in higher animals and fungi, but in green plants the MEP/DOXP and mevalonate pathways co-exist in separate cellular compartments. The MEP/DOXP pathway, operating in the plastids, is responsible for the formation of essential oil monoterpenes and linalyl acetate, some sesquiterpenes, diterpenes, and carotenoids and phytol. The mevalonate pathway, operating in the cytosol, gives rise to triterpenes, sterols, and most sesquiterpenes.

C5 isoprenoid biosynthesis, non-mevalonate pathway (module M00096, partly present)
1. D-Glyceraldehyde 3-phosphate + Pyruvate <=> 1-Deoxy-D-xylulose 5-phosphate. Pyruvate + D-Glyceraldehyde 3-phosphate <=> 1-Deoxy-D-xylulose 5-phosphate + CO2 (R05636, EC 2.2.1.7). Catalysed by 1-deoxy-D-xylulose-5-phosphate synthase: dxs (NA23_00255).
2. 1-Deoxy-D-xylulose 5-phosphate => 2-C-Methyl-D-erythritol 4-phosphate. 2-C-Methyl-D-erythritol 4-phosphate + NADP+ <=> 1-Deoxy-D-xylulose 5-phosphate + NADPH + H+ (R05688, EC 1.1.1.267). Catalysed by 1-deoxy-D-xylulose-5-phosphate reductoisomerase: dxr (NA23_06495).
3. 2-C-Methyl-D-erythritol 4-phosphate => 4-(Cytidine 5'-diphospho)-2-C-methyl-D-erythritol. Reaction R05633. No gene is listed for this step.
4. 4-(Cytidine 5'-diphospho)-2-C-methyl-D-erythritol => 2-Phospho-4-(cytidine 5'-diphospho)-2-C-methyl-D-erythritol. 4-(Cytidine 5'-diphospho)-2-C-methyl-D-erythritol + ATP <=> 2-Phospho-4-(cytidine 5'-diphospho)-2-C-methyl-D-erythritol + ADP (R05634, EC 2.7.1.148). Catalysed by 4-diphosphocytidyl-2-C-methyl-D-erythritol kinase: ispE (NA23_09890).
5. 2-Phospho-4-(cytidine 5'-diphospho)-2-C-methyl-D-erythritol => 2-C-Methyl-D-erythritol 2,4-cyclodiphosphate. Reaction R05637. No gene is listed for this step.
6. 2-C-Methyl-D-erythritol 2,4-cyclodiphosphate => 1-Hydroxy-2-methyl-2-butenyl 4-diphosphate. 2-C-Methyl-D-erythritol 2,4-cyclodiphosphate + 2 Reduced ferredoxin <=> 1-Hydroxy-2-methyl-2-butenyl 4-diphosphate + H2O + 2 Oxidized ferredoxin (R08689, EC 1.17.7.1). Catalysed by (E)-4-hydroxy-3-methylbut-2-enyl-diphosphate synthase: ispG (NA23_06485). Alternatively: 1-Hydroxy-2-methyl-2-butenyl 4-diphosphate + H2O + Oxidized flavodoxin <=> 2-C-Methyl-D-erythritol 2,4-cyclodiphosphate + Reduced flavodoxin (R10859, EC 1.17.7.3). Catalysed by (E)-4-hydroxy-3-methylbut-2-enyl-diphosphate synthase: ispG.
7. 1-Hydroxy-2-methyl-2-butenyl 4-diphosphate => Isopentenyl diphosphate. Reaction R05884. No gene is listed for this step.
8. Isopentenyl diphosphate <=> Dimethylallyl diphosphate. Reaction R01123. No gene is listed for this step.

C10-C20 isoprenoid biosynthesis, bacteria (module M00364, partly present)
1. Dimethylallyl diphosphate + Isopentenyl diphosphate => Geranyl diphosphate. Dimethylallyl diphosphate + Isopentenyl diphosphate <=> Diphosphate + Geranyl diphosphate (R01658, EC 2.5.1.1). Catalysed by geranylgeranyl diphosphate synthase, type I: NA23_01165.
2. Geranyl diphosphate + Isopentenyl diphosphate => trans,trans-Farnesyl diphosphate. Geranyl diphosphate + Isopentenyl diphosphate <=> Diphosphate + trans,trans-Farnesyl diphosphate (R02003, EC 2.5.1.10). Catalysed by geranylgeranyl diphosphate synthase, type I: NA23_01165.
3. trans,trans-Farnesyl diphosphate + Isopentenyl diphosphate => Geranylgeranyl diphosphate. trans,trans-Farnesyl diphosphate + Isopentenyl diphosphate <=> Diphosphate + Geranylgeranyl diphosphate (R02061, EC 2.5.1.29). Catalysed by geranylgeranyl diphosphate synthase, type I: NA23_01165.

Further reactions
* Acetyl-CoA <=> Acetoacetyl-CoA. 2 Acetyl-CoA <=> CoA + Acetoacetyl-CoA (R00238, EC 2.3.1.9). Catalysed by acetyl-CoA C-acetyltransferase: NA23_01200.
* trans,trans-Farnesyl diphosphate => di-trans,poly-cis-Undecaprenyl diphosphate. trans,trans-Farnesyl diphosphate + 8 Isopentenyl diphosphate <=> di-trans,poly-cis-Undecaprenyl diphosphate + 8 Diphosphate (R06447, EC 2.5.1.31). Catalysed by undecaprenyl diphosphate synthase: uppS (NA23_00335).
* S-Farnesyl protein => Protein C-terminal S-farnesyl-L-cysteine. S-Farnesyl protein + H2O <=> Protein C-terminal S-farnesyl-L-cysteine + Peptide (R09845, EC 3.4.24.84). Catalysed by STE24 endopeptidase: NA23_08365.

Compounds on the reference map, across all species
Pyruvate; Acetyl-CoA; D-Glyceraldehyde 3-phosphate; Isopentenyl diphosphate; Dimethylallyl diphosphate; Acetoacetyl-CoA; Geranyl diphosphate; Geranylgeranyl diphosphate; (S)-3-Hydroxy-3-methylglutaryl-CoA; (R)-Mevalonate; trans,trans-Farnesyl diphosphate; (R)-5-Phosphomevalonate; (2E,6E)-Farnesol; (R)-5-Diphosphomevalonate; all-trans-Hexaprenyl diphosphate; cis-1,4-Polyisoprene; 2-trans,6-trans-Farnesal; all-trans-Nonaprenyl diphosphate; all-trans-Octaprenyl diphosphate; all-trans-Heptaprenyl diphosphate; Protein C-terminal S-farnesyl-L-cysteine; di-trans,poly-cis-Undecaprenyl diphosphate; Protein C-terminal S-farnesyl-L-cysteine methyl ester; Phytyl diphosphate; ditrans,polycis-Polyprenyl diphosphate; Polyprenol; 2-C-Methyl-D-erythritol 4-phosphate; 4-(Cytidine 5'-diphospho)-2-C-methyl-D-erythritol; 2-Phospho-4-(cytidine 5'-diphospho)-2-C-methyl-D-erythritol; 1-Deoxy-D-xylulose 5-phosphate; 2-C-Methyl-D-erythritol 2,4-cyclodiphosphate; 1-Hydroxy-2-methyl-2-butenyl 4-diphosphate; Isoprene; 2-cis,6-trans-Farnesyl diphosphate; all-trans-Decaprenyl diphosphate; trans,octacis-Decaprenyl diphosphate; Farnesylcysteine; 2-cis,6-cis-Farnesyl diphosphate; tritrans,heptacis-Undecaprenyl diphosphate; trans,polycis-Polyprenyl diphosphate; S-Farnesyl protein; trans,trans-Farnesyl phosphate; Isopentenyl phosphate; (R)-Mevalonate 3-phosphate; (R)-Mevalonate 3,5-bisphosphate; trans-Anhydromevalonate 5-phosphate

Related pathways
* Glycolysis / Gluconeogenesis; Cysteine and methionine metabolism
